Target: Slc29a2
Organism: Mus musculus (translated from human by orthology)
Evidence: text mining, prediction, high-throughput screens or automatic expansion of pathway diagrams; not curated as such by hand
Identifier: Q61672
Protein name: Equilibrative nucleoside transporter 2

Text-mined or predicted regulation:
1. Hif1a (Hypoxia-inducible factor 1-alpha) induces transcription of Slc29a2 [ExTRI; PMID 19105964]
2. Transcription factors without a cited paper, each regulates transcription of Slc29a2: Ctcf, E2f1, Egr1, Ets1, Fos, Mitf, Stat1 [PAZAR, DoRothEA confidence D]; Gtf2b, Zbtb7a [ENCODE-proximal]; Mynn, Six5, Srebf1, Zbtb11, Zhx1 [ReMap, DoRothEA confidence D]; Tfap2c [ENCODE-proximal, PAZAR, DoRothEA confidence D]